Selenocysteinyl-tRNA(Sec) biosynthesis in Rhizobium azibense

Class: Aminoacyl-tRNA biosynthesis. Proteins placed by automatic annotation (unreviewed entries).

Sub-pathway: L-seryl-tRNA(Sec) from L-serine and tRNA(Sec)
Step 1 of 1: serine--tRNA ligase (EC 6.1.1.11). Genes: serS (EV130_112218, A0A4R3QGH7)
  tRNA(Sec) + L-serine + ATP = L-seryl-tRNA(Sec) + AMP + diphosphate + H(+) [RHEA:42580]
  tRNA(Ser) + L-serine + ATP = L-seryl-tRNA(Ser) + AMP + diphosphate + H(+) [RHEA:12292]
